One subsystem of EMBL GEMs Yangia pacifica DSM 26894, a genome-scale metabolic model of Yangia pacifica DSM 26894: 17 reactions and 16 genes.
The model file names no subsystems; reactions are grouped by the subsystem or pathway that their identifiers have in BiGG, VMH, KEGG or MetaCyc, so a group may be only a fragment of its pathway.

- 2-Amino-4-hydroxy-6-(erythro-1,2,3-trihydroxypropyl)dihydropteridine triphosphate + 3 H2O → Dihydroneopterin + 2 H+ + 3 Phosphate in the cytosol. Alkaline phosphatase  Dihydroneopterin (EC 3.1.3.1), encoded by WP_092431059.1.
- Glycolaldehyde + H2O + Nicotinamide adenine dinucleotide → Glycolate + 2 H+ + Nicotinamide adenine dinucleotide - reduced in the cytosol. Glycolaldehyde dehydrogenase (EC 1.2.1.21), encoded by WP_092428191.1.
- ATP + 2 Amino 4 hydroxy 6 hydroxymethyl 7 8 dihydropteridine → AMP + H+ + 2 Amino 4 hydroxy 6 hydroxymethyl 7 8 dihydropteridine diphosphate in the cytosol. 2-amino-4-hydroxy-6-hydroxymethyldihydropteridine diphosphokinase, encoded by WP_092427995.1.
- 4-Aminobenzoate + 2 Amino 4 hydroxy 6 hydroxymethyl 7 8 dihydropteridine diphosphate → Dihydropteroate + Diphosphate in the cytosol. Dihydropteroate synthase (EC 2.5.1.15), encoded by WP_092425049.1 or WP_092427995.1.
- 5,10-Methylenetetrahydrofolate + Nicotinamide adenine dinucleotide phosphate ⇌ 5,10-Methenyltetrahydrofolate + Nicotinamide adenine dinucleotide phosphate - reduced in the cytosol. Methylenetetrahydrofolate dehydrogenase (NADP) (EC 1.5.1.5), encoded by WP_092419392.1.
- H2O + 5,10-Methenyltetrahydrofolate ⇌ 10-Formyltetrahydrofolate + H+ in the cytosol. Methenyltetrahydrofolate cyclohydrolase (EC 3.5.4.9), encoded by WP_092419385.1 or WP_092419392.1.
- 10-Formyltetrahydrofolate + H2O → Formate + H+ + 5,6,7,8-Tetrahydrofolate in the cytosol. Formyltetrahydrofolate deformylase (EC 3.5.1.10), encoded by WP_092420522.1 or WP_092430162.1.
- ATP + Formate + 5,6,7,8-Tetrahydrofolate → 10-Formyltetrahydrofolate + ADP + Phosphate in the cytosol. Formate-tetrahydrofolate ligase (EC 6.3.4.3), encoded by WP_092419385.1.
- H2O + 5,10-Methenyltetrahydrofolate → 5-Formyltetrahydrofolate + H+ in the cytosol. Tetrahydrofolate aminomethyltransferase (EC 2.1.2.10), encoded by WP_092430816.1.
- 5-Formyltetrahydrofolate + H+ → H2O + 5,10-Methenyltetrahydrofolate in the cytosol. Aminomethyltransferase (EC 2.1.2.10), encoded by WP_092429570.1 or WP_092431110.1.
- 5-Formyltetrahydrofolate + ATP → ADP + 5,10-Methenyltetrahydrofolate + Phosphate in the cytosol. 5 formethyltetrahydrofolate cyclo ligase (EC 6.3.3.2), encoded by WP_092429570.1.
- 5,10-Methylenetetrahydrofolate + Nicotinamide adenine dinucleotide → 5,10-Methenyltetrahydrofolate + Nicotinamide adenine dinucleotide - reduced in the cytosol. Methylenetetrahydrofolate dehydrogenase  NAD (EC 1.5.1.15), encoded by WP_092423610.1.
- 2 H+ + 5,10-Methylenetetrahydrofolate + Nicotinamide adenine dinucleotide - reduced → 5-Methyltetrahydrofolate + Nicotinamide adenine dinucleotide in the cytosol. 5,10-methylenetetrahydrofolate reductase (NADH) (EC 1.5.1.20), encoded by WP_092430150.1.
- H+ + 5,10-Methylenetetrahydrofolate + Nicotinamide adenine dinucleotide - reduced → 5-Methyltetrahydrofolate + Nicotinamide adenine dinucleotide in the cytosol. 5,10-methylenetetrahydrofolate reductase (NADH) (EC 1.5.1.20), encoded by WP_092430150.1.
- 2 H+ + 5,10-Methylenetetrahydrofolate + Nicotinamide adenine dinucleotide phosphate - reduced → 5-Methyltetrahydrofolate + Nicotinamide adenine dinucleotide phosphate in the cytosol. 5 10 methylenetetrahydrofolatereductase  NADPH (EC 1.5.1.20), encoded by WP_092421201.1 or WP_092423470.1.
- 7,8-Dihydrofolate + Nicotinamide adenine dinucleotide phosphate ⇌ Nicotinamide adenine dinucleotide phosphate - reduced + Folate in the cytosol. Dihydrofolate reductase, encoded by WP_092422556.1.
- Nicotinamide adenine dinucleotide phosphate - reduced + Folate → 7,8-Dihydrofolate + Nicotinamide adenine dinucleotide phosphate in the cytosol. Folate reductase (EC 1.5.1.3), encoded by WP_092422556.1.

Genes: WP_092431059.1, WP_092422556.1, WP_092425049.1, WP_092427995.1, WP_092429570.1, WP_092431110.1, WP_092420522.1, WP_092430162.1, WP_092419385.1, WP_092428191.1, WP_092419392.1, WP_092423610.1, WP_092430150.1, WP_092421201.1, WP_092423470.1, WP_092430816.1

Subsystem: Folate Metabolism